MapMan bin: RNA biosynthesis > RNA polymerase I-dependent transcription > transcription initiation factor (CCG/MEE12)
Species: Brassica oleracea
Database: MapMan bin assignment (PLAZA 5.0)
Identifier: 15.2.3
Parent bin: RNA biosynthesis > RNA polymerase I-dependent transcription

Genes assigned to this bin (1):
- BolC8t52776H
